# DNA damage response > nucleotide excision repair (NER) > multi-functional TFIIh complex > core module > subunit TFB2

Organism: Arabidopsis thaliana
Source: MapMan bin assignment (MapMan store resource 532)

Genes assigned to this bin (1):
- AT4G17020 (transcription factor-like protein)

Identifier: 14.6.3.2.5
Parent bin: DNA damage response > nucleotide excision repair (NER) > multi-functional TFIIh complex > core module
